Reactions with no subsystem in unclassified Mailhella (metagenomic species pangenome msp_1087) (part 1 of 2)
Subsystem of Gut microbiome atlas model msp_1087, a genome-scale metabolic model of unclassified Mailhella (metagenomic species pangenome msp_1087). It holds 385 reactions.

reaction | equation | compartment | EC | gene rule | PMID
Triphosphate phosphohydrolase | Phosphate + PPi → H2O + Triphosphate | cytosol | 3.6.1.25, 3.6.1.1 | - | -
ATP:polyphosphate phosphotransferase | ADP + H+ + Triphosphate → ATP + PPi | cytosol | 2.7.4.1 | - | -
adenylate kinase (Inorganic triphosphate) | AMP + H+ + Triphosphate ⇌ ADP + PPi | cytosol | 2.7.4.3 | - | -
Adenosine 3',5'-bisphosphate 3'(2')-phosphohydrolase | H2O + Adenosine 3-5-bisphosphate → Phosphate + AMP + H+ | cytosol | 3.1.3.7 | - | -
Acetamide amidohydrolase | H2O + Acetamide → NH3 + Acetate | cytosol | 3.5.1.4 | - | -
D-Glucose-6-phosphate ketol-isomerase | D-glucose-6-phosphate ⇌ D-fructose-6-phosphate | cytosol | 5.3.1.9 | - | -
CTP:D-fructose-6-phosphate 1-phosphotransferase | CTP + D-fructose-6-phosphate → CDP + D-fructose-1,6-bisphosphate | cytosol | 2.7.1.11 | - | -
CTP:pyruvate O2-phosphotransferase | Phosphoenolpyruvate + CDP → Pyruvate + CTP | cytosol | 2.7.1.40 | - | -
2-Acetolactate pyruvate-lyase (carboxylating) | TPP + ALCTT ⇌ Pyruvate + 2-Hydroxyethyl-ThPP | cytosol | 2.2.1.6 | - | -
rxn05938 | CoA + Pyruvate + Oxidizedferredoxin → CO2 + Acetyl-CoA + H+ + Reducedferredoxin | cytosol | 1.2.7.1 | - | -
Acetyl-CoA:maltose O-acetyltransferase | Acetyl-CoA + Maltose → CoA + Acetyl-maltose | cytosol | 2.3.1.79 | - | -
Acetyl-CoA:chloramphenicol O3-acetyltransferase | Acetyl-CoA + Chloramphenicol → CoA + Chloramphenicol 3-acetate | cytosol | 2.3.1.28 | - | -
Acyl-CoA:beta-D-galactoside 6-acetyltransferase | Acetyl-CoA + beta-D-Galactoside → CoA + 6-Acetyl-beta-D-galactoside | cytosol | 2.3.1.18 | - | -
Acetyl-CoA:carbon-dioxide ligase (ADP-forming) | Acetyl-CoA + Carboxybiotin-carboxyl-carrier protein → Malonyl-CoA + Holo-[carboxylase] | cytosol | 6.4.1.2 | - | -
Biomass_Bacteria | 54.613 H2O + 59.98 ATP + 0.001787 NAD + 4.5e-05 NADH + 0.000335 NADPH + 0.000112 NADP + 0.000168 CoA + 0.01128 NH3 + 0.000223 FAD + 0.000223 Pyridoxal phosphate + 0.000223 S-Adenosyl-L-methionine + 0.000279 Acetyl-CoA + 0.2557 L-Glutamate + 0.000223 Heme + 0.003008 Mn2+ + 0.5953 Glycine + 0.003008 Zn2+ + 0.4991 L-Alanine + 0.2091 GTP + 0.3334 L-Lysine + 0.2342 L-Aspartate + 0.000223 GSH + 0.00376 Sulfate + 0.2874 L-Arginine + 0.1298 CTP + 0.2557 L-Glutamine + 0.2097 L-Serine + 0.000223 TPP + 0.003008 Cu2+ + 0.1493 L-Methionine + 0.1401 UTP + 0.004512 Ca2+ + 0.05523 L-Tryptophan + 0.18 L-Phenylalanine + 0.134 L-Tyrosine + 3.1e-05 Malonyl-CoA + 9.8e-05 Succinyl-CoA + 0.08899 L-Cysteine + 0.000223 Tetrahydrofolate + 0.004512 Cl- + 0.4378 L-Leucine + 0.02481 dATP + 0.03327 Putrescine + 0.0921 L-Histidine + 0.000223 5-10-Methylenetetrahydrofolate + 0.2148 L-Proline + 0.2342 L-Asparagine + 0.003008 Co2+ + 0.4119 L-Valine + 0.2465 L-Threonine + 0.000223 10-Formyltetrahydrofolate + 0.000223 Chorismate + 0.000223 Riboflavin + 0.02561 dGTP + 0.007519 Mg + 0.006744 Spermidine + 0.2823 L-Isoleucine + 0.000223 5-Methyltetrahydrofolate + 0.02561 dCTP + 0.02481 TTP + 0.000223 Siroheme + 5.5e-05 Bactoprenyl diphosphate + 0.006767 Fe2+ + 0.006767 fe3 + 0.001345 two linked disacharide tripeptide murein units (uncrosslinked, middle of chain) + 0.000605 two disacharide linked murein units, tripeptide crosslinked tetrapeptide (A2pm->D-ala) (middle of chain) + 0.005381 two linked disacharide tetrapeptide murein units (uncrosslinked, middle of chain) + 0.005448 two disacharide linked murein units, tetrapeptide corsslinked tetrapeptide (A2pm->D-ala) (middle of chain) + 0.000673 three disacharide linked murein units (tetrapeptide crosslinked tetrapeptide (A2pm->D-ala) & tetrapeptide corsslinked tetrapeptide (A2pm->D-ala)) (middle of chain) → 59.81 ADP + 58.8062 Phosphate + 0.7498 PPi + 59.81 H+ + Biomass | cytosol | - | - | -
D-glucose O-acetyltransferase | Acetyl-CoA + D-Glucose → CoA + 6-Acetyl-D-glucose | cytosol | 2.3.1.79 | - | -
Spermidine acetyltransferase (N8) | Acetyl-CoA + Spermidine → CoA + H+ + N8-Acetylspermidine | cytosol | 2.3.1.57 | - | -
Spermidine acetyltransferase (spermine) | 2 Acetyl-CoA + Spermine → 2 CoA + 2 H+ + N1,N12-Diacetylspermine | cytosol | 2.3.1.57 | - | -
Enoyl-CoA hydratase/aldolase | H2O + 4-Coumaroyl-CoA ⇌ Acetyl-CoA + p-Hydroxybenzaldehyde | cytosol | - | - | -
4-hydroxybenzoyl-CoA formation | H2O + NAD + CoA + 4-Coumaroyl-CoA ⇌ NADH + Acetyl-CoA + H+ + 4-hydroxybenoyl-CoA | cytosol | - | - | -
4-hydroxybenzoate formation | H2O + 4-hydroxybenoyl-CoA ⇌ CoA + H+ + 4-Hydroxybenzoate | cytosol | - | - | -
4-hydroxy-benzyl-alcohol dehydrogenase | NAD + 4-Hydroxy-benzylalcohol ⇌ NADH + H+ + p-Hydroxybenzaldehyde | cytosol | - | - | -
Ferredoxin:NADP+ oxidoreductase | NADP + H+ + Reducedferredoxin ⇌ NADPH + Oxidizedferredoxin | cytosol | 1.18.1.2 | - | -
Reduced ferredoxin:H+ oxidoreductase | 2 Oxidizedferredoxin + H2 → 2 H+ + 2 Reducedferredoxin | cytosol | 1.12.7.2 | - | -
2-oxoglutarate synthase (rev) | CO2 + H+ + Succinyl-CoA + Reducedferredoxin ⇌ CoA + 2-Oxoglutarate + Oxidizedferredoxin | cytosol | 1.2.7.3 | - | -
4-Hydroxy-L-glutamate:2-oxoglutarate aminotransferase | 2-Oxoglutarate + 4-Hydroxy-L-glutamate ⇌ L-Glutamate + 4-Hydroxy-2-oxoglutarate | cytosol | 2.6.1.23, 2.6.1.1 | - | -
(5-Glutamyl)-peptide:amino-acid 5-glutamyltransferase | L-Glutamate + H+ + L-3-Cyanoalanine → H2O + CO2 + gamma-Glutamyl-3-aminopropiononitrile | cytosol | 2.3.2.2 | - | -
(5-Glutamyl)-peptide:amino-acid 5-glutamyltransferase | H2O + R-S-Glutathione ⇌ L-Glutamate + R-S-Alanylglycine | cytosol | 2.3.2.2 | - | -
Oxalosuccinate:NADP+ oxidoreductase (decarboxylating) | NADPH + CO2 + 2-Oxoglutarate → NADP + 2 H+ + Oxalosuccinate | cytosol | 1.1.1.42 | - | -
2-oxobutanoate:ferredoxin 2-oxidoreductase (CoA-propionylating) | CoA + 2-Oxobutyrate + Oxidizedferredoxin ⇌ CO2 + H+ + Propionyl-CoA + Reducedferredoxin | cytosol | 1.2.7.1, 1.2.7.2 | - | -
PDH2 | CoA + Pyruvate + FMN + H+ → CO2 + Acetyl-CoA + FMNH2 | cytosol | 1.2.7.1 | - | -
TMDSf | 5-10-Methylenetetrahydrofolate + dUMP + FMNH2 ⇌ FMN + Tetrahydrofolate + dTMP | cytosol | 2.1.1.45 | - | -
glycine-cleavage system (lipoamide) irreversible, mitochondrial | Tetrahydrofolate + S-aminomethyldihydrolipoamide ⇌ NH3 + 5-10-Methylenetetrahydrofolate + Dihydrolipoamide | cytosol | 2.1.2.10 | - | -
Dihydrolipoamide:NAD+ oxidoreductase | NAD + Dihydrolipoamide ⇌ NADH + H+ + Lipoamide | cytosol | 1.8.1.4 | - | -
Hypothetical enzyme | H2O + Pyruvate + Glyceraldehyde3-phosphate → Phosphate + CO2 + 1-Deoxy-D-xylulose | cytosol | - | - | -
thiazole synthesis from xylulose | L-Tyrosine + L-Cysteine + 1-Deoxy-D-xylulose → H2O + CO2 + NH3 + Pyruvate + 2 H+ + 4-Methyl-5--2-hydroxyethyl-thiazole + 4-Hydroxy-benzylalcohol | cytosol | - | - | -
rxn90004 | Pyruvate + dCTP ⇌ Phosphoenolpyruvate + dCDP | cytosol | 2.7.1.40 | - | -
UTP:pyruvate O2-phosphotransferase | UDP + Phosphoenolpyruvate → Pyruvate + UTP | cytosol | 2.7.1.40 | - | -
rxn90005 | Pyruvate + TTP ⇌ Phosphoenolpyruvate + dTDP | cytosol | 2.7.1.40 | - | -
ITP:pyruvate O2-phosphotransferase | Phosphoenolpyruvate + IDP → Pyruvate + ITP | cytosol | 2.7.1.40 | - | -
ITP:D-fructose-6-phosphate 1-phosphotransferase | ITP + D-fructose-6-phosphate → IDP + D-fructose-1,6-bisphosphate | cytosol | 2.7.1.11 | - | -
adentylate kinase (ITP) | AMP + ITP ⇌ ADP + IDP | cytosol | 2.7.4.3 | - | -
fructose-bisphosphate oxidase | NAD + D-fructose-1,6-bisphosphate ⇌ NADH + H+ + 4-ketofructose 1,6-bisphosphate | cytosol | - | - | -
4-ketofructose 1,6-bisphosphate phosphatase | 4-ketofructose 1,6-bisphosphate ⇌ Phosphate + 4,5-diketo-6-deoxyfructose 1-phosphate | cytosol | - | - | -
6-deoxy-5-ketofructose 1-phosphate synthase | NADH + H+ + 4,5-diketo-6-deoxyfructose 1-phosphate ⇌ NAD + 6-deoxy-5-ketofructose 1-phosphate | cytosol | - | - | -
6-deoxy-5-ketofructose 1-phosphate reductase | NADH + H+ + 6-deoxy-5-ketofructose 1-phosphate ⇌ NAD + 6-deoxy-5-ketomannitol 1-phosphate | cytosol | - | - | -
6-deoxy-5-ketomannitol 1-phosphate:L-aspartate semialdehyde ligase | L-Aspartate4-semialdehyde + 6-deoxy-5-ketomannitol 1-phosphate ⇌ Glyceraldehyde3-phosphate + 3,7-dideoxy-D-threo-hepto-2-amino-6-ulosonate | cytosol | - | - | -
D-xylulose-5-phosphate:thiamin diphosphate | TPP + D-Xylulose5-phosphate ⇌ Glyceraldehyde3-phosphate + 2-(1,2-Dihydroxyethyl)-TPP | cytosol | 2.2.1.1, 2.2.1.3 | - | -
D-Sedoheptulose-7-phosphate:thiamin diphosphate | TPP + Sedoheptulose7-phosphate ⇌ ribose-5-phosphate + 2-(1,2-Dihydroxyethyl)-TPP | cytosol | 2.2.1.1 | - | -
3,7-dideoxy-D-threo-hepto-2,6-diulosonate synthase | H2O + NAD + 3,7-dideoxy-D-threo-hepto-2-amino-6-ulosonate ⇌ NADH + NH3 + H+ + 3,7-dideoxy-D-threo-hepto-2,6-diulosonate | cytosol | - | - | -
3-dehydroquinate synthase | 3,7-dideoxy-D-threo-hepto-2,6-diulosonate ⇌ 5-Dehydroquinate | cytosol | - | - | -
3-dehydroquinate dehydratase | 5-Dehydroquinate → H2O + 5-Dehydroshikimate | cytosol | - | - | -
Shikimate:NADP+ 5-oxidoreductase | NADPH + H+ + 5-Dehydroshikimate → NADP + Shikimate | cytosol | 1.1.1.25 | - | -
ITP:Sedoheptulose 7-phosphate 1-phosphotransferase | ITP + Sedoheptulose7-phosphate → IDP + Sedoheptulose 1,7-bisphosphate | cytosol | 2.7.1.11 | - | -
UTP:D-fructose-6-phosphate 1-phosphotransferase | UTP + D-fructose-6-phosphate → UDP + D-fructose-1,6-bisphosphate | cytosol | 2.7.1.11 | - | -
UTP:Sedoheptulose 7-phosphate 1-phosphotransferase | UTP + Sedoheptulose7-phosphate → UDP + Sedoheptulose 1,7-bisphosphate | cytosol | 2.7.1.11 | - | -
ribonucleoside-triphosphate reductase (UTP) (flavodoxin) | UTP + flavodoxin (reduced) ⇌ H2O + dUTP + flavodoxin (oxidized) | cytosol | - | - | -
flavodoxin reductase (NADPH) | NADPH + H+ + flavodoxin (oxidized) ⇌ NADP + flavodoxin (reduced) | cytosol | 1.18.1.2 | - | -
ribonucleoside-triphosphate reductase (ATP) (flavodoxin) | ATP + flavodoxin (reduced) ⇌ H2O + dATP + flavodoxin (oxidized) | cytosol | - | - | -
ribonucleoside-triphosphate reductase (GTP) (flavodoxin) | GTP + flavodoxin (reduced) ⇌ H2O + dGTP + flavodoxin (oxidized) | cytosol | - | - | -
ribonucleoside-triphosphate reductase (CTP) (flavodoxin) | CTP + flavodoxin (reduced) ⇌ H2O + dCTP + flavodoxin (oxidized) | cytosol | - | - | -
(S)-2-Aceto-2-hydroxybutanoate pyruvate-lyase (carboxylating) | 2-Oxobutyrate + 2-Hydroxyethyl-ThPP → TPP + 2-Aceto-2-hydroxybutanoate | cytosol | 2.2.1.6 | - | -
thiamin diphosphatase, extracellular | 2 H2O + TPP → 2 Phosphate + 2 H+ + Thiamin | cytosol | 3.1.3.2 | - | -
CTP:Sedoheptulose 7-phosphate 1-phosphotransferase | CTP + Sedoheptulose7-phosphate → CDP + Sedoheptulose 1,7-bisphosphate | cytosol | 2.7.1.11 | - | -
CDP-diacylglycerol synthetase (n-C12:0) | CTP + 1,2-didodecanoyl-sn-glycerol 3-phosphate ⇌ PPi + CDP-1,2-didodecanoylglycerol | cytosol | 2.7.7.41 | - | -
Phosphatidylglycerol synthase (n-C12:0) | Glycerol-3-phosphate + CDP-1,2-didodecanoylglycerol ⇌ CMP + Phosphatidylglycerophosphate didodecanoyl | cytosol | 2.7.8.5 | - | -
phosphatidylglycerol phosphate phosphatase (n-C14:0) | H2O + Phosphatidylglycerophosphate didodecanoyl → Phosphate + H+ + Phosphatidylglycerol didodecanoyl | cytosol | 3.1.3.27 | - | -
Phosphatidylserine syntase (n-C12:0) | L-Serine + CDP-1,2-didodecanoylglycerol → CMP + H+ + phosphatidylserine didodecanoyl | cytosol | 2.7.8.8 | - | -
Phosphatidylserine decarboxylase (n-C12:0) | 2 H+ + phosphatidylserine didodecanoyl ⇌ CO2 + phosphatidylethanolamine didodecanoyl | cytosol | 4.1.1.65 | - | -
CDP-diacylglycerol synthetase (n-C14:0) | CTP + 1,2-ditetradecanoyl-sn-glycerol 3-phosphate ⇌ PPi + CDP-1,2-ditetradecanoylglycerol | cytosol | 2.7.7.41 | - | -
Phosphatidylglycerol synthase (n-C14:0) | Glycerol-3-phosphate + CDP-1,2-ditetradecanoylglycerol ⇌ CMP + Phosphatidylglycerophosphate ditetradecanoyl | cytosol | 2.7.8.5 | - | -
phosphatidylglycerol phosphate phosphatase (n-C14:0) | H2O + Phosphatidylglycerophosphate ditetradecanoyl → Phosphate + H+ + Phosphatidylglycerol ditetradecanoyl | cytosol | 3.1.3.27 | - | -
Phosphatidylserine syntase (n-C14:0) | L-Serine + CDP-1,2-ditetradecanoylglycerol → CMP + H+ + phosphatidylserine ditetradecanoyl | cytosol | 2.7.8.8 | - | -
Phosphatidylserine decarboxylase (n-C14:0) | 2 H+ + phosphatidylserine ditetradecanoyl ⇌ CO2 + phosphatidylethanolamine ditetradecanoyl | cytosol | 4.1.1.65 | - | -
CDP-diacylglycerol synthetase (n-C14:1) | CTP + 1,2-ditetradec-7-enoyl-sn-glycerol 3-phosphate ⇌ PPi + CDP-1,2-ditetradec-7-enoylglycerol | cytosol | 2.7.7.41 | - | -
Phosphatidylglycerol synthase (n-C14:1) | Glycerol-3-phosphate + CDP-1,2-ditetradec-7-enoylglycerol ⇌ CMP + Phosphatidylglycerophosphate ditetradec-7-enoyl | cytosol | 2.7.8.5 | - | -
phosphatidylglycerol phosphate phosphatase (n-C14:1) | H2O + Phosphatidylglycerophosphate ditetradec-7-enoyl → Phosphate + H+ + Phosphatidylglycerol ditetradec-7-enoyl | cytosol | 3.1.3.27 | - | -
Phosphatidylserine syntase (n-C14:1) | L-Serine + CDP-1,2-ditetradec-7-enoylglycerol → CMP + H+ + phosphatidylserine ditetradec-7-enoyl | cytosol | 2.7.8.8 | - | -
Phosphatidylserine decarboxylase (n-C14:1) | 2 H+ + phosphatidylserine ditetradec-7-enoyl ⇌ CO2 + phosphatidylethanolamine ditetradec-7-enoyl | cytosol | 4.1.1.65 | - | -
CDP-diacylglycerol synthetase (n-C16:0) | CTP + 1,2-dihexadecanoyl-sn-glycerol 3-phosphate ⇌ PPi + CDP-1,2-dihexadecanoylglycerol | cytosol | 2.7.7.41 | - | -
Phosphatidylglycerol synthase (n-C16:0) | Glycerol-3-phosphate + CDP-1,2-dihexadecanoylglycerol → CMP + Phosphatidylglycerophosphate dihexadecanoyl | cytosol | 2.7.8.5 | - | -
phosphatidylglycerol phosphate phosphatase (n-C16:0) | H2O + Phosphatidylglycerophosphate dihexadecanoyl → Phosphate + H+ + Phosphatidylglycerol dihexadecanoyl | cytosol | 3.1.3.27 | - | -
Phosphatidylserine syntase (n-C16:0) | L-Serine + CDP-1,2-dihexadecanoylglycerol → CMP + H+ + phosphatidylserine dihexadecanoyl | cytosol | 2.7.8.8 | - | -
Phosphatidylserine decarboxylase (n-C16:0) | 2 H+ + phosphatidylserine dihexadecanoyl ⇌ CO2 + phosphatidylethanolamine dihexadecanoyl | cytosol | 4.1.1.65 | - | -
CDP-diacylglycerol synthetase (n-C16:1) | CTP + 1,2-dihexadec-9-enoyl-sn-glycerol 3-phosphate ⇌ PPi + CDP-1,2-dihexadec-9-enoylglycerol | cytosol | 2.7.7.41 | - | -
Phosphatidylglycerol synthase (n-C16:1) | Glycerol-3-phosphate + CDP-1,2-dihexadec-9-enoylglycerol ⇌ CMP + Phosphatidylglycerophosphate dihexadec-9-enoyl | cytosol | 2.7.8.5 | - | -
phosphatidylglycerol phosphate phosphatase (n-C16:1) | H2O + Phosphatidylglycerophosphate dihexadec-9-enoyl → Phosphate + H+ + Phosphatidylglycerol dihexadec-9-enoyl | cytosol | 3.1.3.27 | - | -
cyclopropane fatty acid synthase (Phosphatidylglycerol, n-C16:0) | 2 S-Adenosyl-L-methionine + Phosphatidylglycerol dihexadec-9-enoyl → 2 S-Adenosyl-homocysteine + 2 H+ + cyclopropane phosphatidylglycerol dihexadec-9,10-cyclo-anoyl | cytosol | 2.1.1.79 | - | -
S-Adenosyl-L-methionine:uroporphyrin-III C-methyltransferase | 2 S-Adenosyl-L-methionine + 2 H+ + Uroporphyrin III ⇌ 2 S-Adenosyl-homocysteine + Sirohydrochlorin | cytosol | 2.1.1.107 | - | -
S-adenosyl-L-methionine:arsenite As-methyltransferase | S-Adenosyl-L-methionine + Arsenite ⇌ S-Adenosyl-homocysteine + 2 H+ + Methylarsonate | cytosol | 2.1.1.137 | - | -
uroporphyrinogen methyltransferase | 2 S-Adenosyl-L-methionine + UroporphyrinogenIII ⇌ 2 S-Adenosyl-homocysteine + 4 H+ + Sirohydrochlorin | cytosol | 2.1.1.107 | - | -
sirohydrochlorin ferrochelatase | Fe2+ + Sirohydrochlorin ⇌ 2 H+ + Siroheme | cytosol | - | - | -
Phosphatidylserine syntase (n-C16:1) | L-Serine + CDP-1,2-dihexadec-9-enoylglycerol → CMP + H+ + phosphatidylserine dihexadec-9-enoyl | cytosol | 2.7.8.8 | - | -
Phosphatidylserine decarboxylase (n-C16:1) | 2 H+ + phosphatidylserine dihexadec-9-enoyl ⇌ CO2 + phosphatidylethanolamine dihexadec-9enoyl | cytosol | 4.1.1.65 | - | -
cyclopropane fatty acid synthase (Phosphatidylethanolamine, n-C16:0) | 2 S-Adenosyl-L-methionine + phosphatidylethanolamine dihexadec-9enoyl → 2 S-Adenosyl-homocysteine + 3 H+ + cyclopropane phosphatidylethanolamine dihexadec-9,10-cyclo-anoyl | cytosol | 2.1.1.79 | - | -
CDP-diacylglycerol synthetase (n-C18:0) | CTP + 1,2-dioctadecanoyl-sn-glycerol 3-phosphate ⇌ PPi + CDP-1,2-dioctadecanoylglycerol | cytosol | 2.7.7.41 | - | -
Phosphatidylglycerol synthase (n-C18:0) | Glycerol-3-phosphate + CDP-1,2-dioctadecanoylglycerol ⇌ CMP + Phosphatidylglycerophosphate dioctadecanoyl | cytosol | 2.7.8.5 | - | -
phosphatidylglycerol phosphate phosphatase (n-C18:0) | H2O + Phosphatidylglycerophosphate dioctadecanoyl → Phosphate + H+ + Phosphatidylglycerol dioctadecanoyl | cytosol | 3.1.3.27 | - | -
Phosphatidylserine syntase (n-C18:0) | L-Serine + CDP-1,2-dioctadecanoylglycerol → CMP + H+ + phosphatidylserine dioctadecanoyl | cytosol | 2.7.8.8 | - | -
Phosphatidylserine decarboxylase (n-C18:0) | 2 H+ + phosphatidylserine dioctadecanoyl ⇌ CO2 + phosphatidylethanolamine dioctadecanoyl | cytosol | 4.1.1.65 | - | -
CDP-diacylglycerol synthetase (n-C18:1) | CTP + 1,2-dioctadec-11-enoyl-sn-glycerol 3-phosphate ⇌ PPi + CDP-1,2-dioctadec-11-enoylglycerol | cytosol | 2.7.7.41 | - | -
Phosphatidylglycerol synthase (n-C18:1) | Glycerol-3-phosphate + CDP-1,2-dioctadec-11-enoylglycerol ⇌ CMP + Phosphatidylglycerophosphate dioctadec-11-enoyl | cytosol | 2.7.8.5 | - | -
phosphatidylglycerol phosphate phosphatase (n-C18:1) | H2O + Phosphatidylglycerophosphate dioctadec-11-enoyl → Phosphate + H+ + Phosphatidylglycerol dioctadec-11-enoyl | cytosol | 3.1.3.27 | - | -
cyclopropane fatty acid synthase (Phosphatidylglycerol, n-C18:0) | 2 S-Adenosyl-L-methionine + Phosphatidylglycerol dioctadec-11-enoyl → 2 S-Adenosyl-homocysteine + 2 H+ + cyclopropane phosphatidylglycerol dioctadec-11,12-cyclo-anoyl | cytosol | 2.1.1.79 | - | -
Phosphatidylserine syntase (n-C18:1) | L-Serine + CDP-1,2-dioctadec-11-enoylglycerol → CMP + H+ + phosphatidylserine dioctadec-11-enoyl | cytosol | 2.7.8.8 | - | -
Phosphatidylserine decarboxylase (n-C18:1) | 2 H+ + phosphatidylserine dioctadec-11-enoyl ⇌ CO2 + phosphatidylethanolamine dioctadec-11-enoyl | cytosol | 4.1.1.65 | - | -
cyclopropane fatty acid synthase (Phosphatidylethanolamine, n-C18:0) | 2 S-Adenosyl-L-methionine + phosphatidylethanolamine dioctadec-11-enoyl → 2 S-Adenosyl-homocysteine + 3 H+ + cyclopropane phosphatidylethanolamine dioctadec-11,12-cyclo-anoyl | cytosol | 2.1.1.79 | - | -
phosphopantothenate-cysteine ligase | CTP + L-Cysteine + 4-phosphopantothenate → Phosphate + H+ + CDP + (R)-4'-Phosphopantothenoyl-L-cysteine | cytosol | 6.3.2.5 | - | -
isoheptadecanoyl-phosphatidate cytidylyltransferase | CTP + 1,2-diisoheptadecanoyl-sn-glycerol 3-phosphate ⇌ PPi + CDP-1,2-diisoheptadecanoylglycerol | cytosol | 2.7.7.41 | - | -
isoheptadecanoyl-CDPdiacylglycerol-serine O-phosphatidyltransferase | L-Serine + CDP-1,2-diisoheptadecanoylglycerol → CMP + H+ + Diisoheptadecanoylphosphatidylserine | cytosol | 2.7.8.8 | - | -
isoheptadecanoyl-CDPdiacylglycerol:sn-glycerol-3-phosphate 3-phosphatidyltransferase | Glycerol-3-phosphate + CDP-1,2-diisoheptadecanoylglycerol → CMP + Diisoheptadecanoylphosphatidylglycerophosphate | cytosol | 2.7.8.5 | - | -
isoheptadecanoyl-Phosphatidylglycerophosphate phosphohydrolase | H2O + Diisoheptadecanoylphosphatidylglycerophosphate → Phosphate + H+ + Diisoheptadecanoylphosphatidylglycerol | cytosol | 3.1.3.27 | - | -
anteisoheptadecanoyl-phosphatidate cytidylyltransferase | CTP + 1,2-dianteisoheptadecanoyl-sn-glycerol 3-phosphate ⇌ PPi + CDP-1,2-dianteisoheptadecanoylglycerol | cytosol | 2.7.7.41 | - | -
anteisoheptadecanoyl-CDPdiacylglycerol-serine O-phosphatidyltransferase | L-Serine + CDP-1,2-dianteisoheptadecanoylglycerol → CMP + H+ + Dianteisoheptadecanoylphosphatidylserine | cytosol | 2.7.8.8 | - | -
anteisoheptadecanoyl-CDPdiacylglycerol:sn-glycerol-3-phosphate 3-phosphatidyltransferase | Glycerol-3-phosphate + CDP-1,2-dianteisoheptadecanoylglycerol → CMP + Dianteisoheptadecanoylphosphatidylglycerophosphate | cytosol | 2.7.8.5 | - | -
anteisoheptadecanoyl-Phosphatidylglycerophosphate phosphohydrolase | H2O + Dianteisoheptadecanoylphosphatidylglycerophosphate → Phosphate + H+ + Dianteisoheptadecanoylphosphatidylglycerol | cytosol | 3.1.3.27 | - | -
isotetradecanoyl-phosphatidate cytidylyltransferase | CTP + 1,2-diisotetradecanoyl-sn-glycerol 3-phosphate ⇌ PPi + CDP-1,2-diisotetradecanoylglycerol | cytosol | 2.7.7.41 | - | -
isotetradecanoyl-CDPdiacylglycerol-serine O-phosphatidyltransferase | L-Serine + CDP-1,2-diisotetradecanoylglycerol → CMP + H+ + Diisotetradecanoylphosphatidylserine | cytosol | 2.7.8.8 | - | -
isotetradecanoyl-CDPdiacylglycerol:sn-glycerol-3-phosphate 3-phosphatidyltransferase | Glycerol-3-phosphate + CDP-1,2-diisotetradecanoylglycerol → CMP + Diisotetradecanoylphosphatidylglycerophosphate | cytosol | 2.7.8.5 | - | -
isotetradecanoyl-Phosphatidylglycerophosphate phosphohydrolase | H2O + Diisotetradecanoylphosphatidylglycerophosphate → Phosphate + H+ + Diisotetradecanoylphosphatidylglycerol | cytosol | 3.1.3.27 | - | -
isopentadecanoyl-phosphatidate cytidylyltransferase | CTP + 1,2-diisopentadecanoyl-sn-glycerol 3-phosphate ⇌ PPi + CDP-1,2-diisopentadecanoylglycerol | cytosol | 2.7.7.41 | - | -
isopentadecanoyl-CDPdiacylglycerol-serine O-phosphatidyltransferase | L-Serine + CDP-1,2-diisopentadecanoylglycerol → CMP + H+ + Diisopentadecanoylphosphatidylserine | cytosol | 2.7.8.8 | - | -
isopentadecanoyl-CDPdiacylglycerol:sn-glycerol-3-phosphate 3-phosphatidyltransferase | Glycerol-3-phosphate + CDP-1,2-diisopentadecanoylglycerol → CMP + Diisopentadecanoylphosphatidylglycerophosphate | cytosol | 2.7.8.5 | - | -
isopentadecanoyl-Phosphatidylglycerophosphate phosphohydrolase | H2O + Diisopentadecanoylphosphatidylglycerophosphate → Phosphate + H+ + Diisopentadecanoylphosphatidylglycerol | cytosol | 3.1.3.27 | - | -
anteisopentadecanoyl-phosphatidate cytidylyltransferase | CTP + 1,2-dianteisopentadecanoyl-sn-glycerol 3-phosphate ⇌ PPi + CDP-1,2-dianteisopentadecanoylglycerol | cytosol | 2.7.7.41 | - | -
anteisopentadecanoyl-CDPdiacylglycerol-serine O-phosphatidyltransferase | L-Serine + CDP-1,2-dianteisopentadecanoylglycerol → CMP + H+ + Dianteisopentadecanoylphosphatidylserine | cytosol | 2.7.8.8 | - | -
anteisopentadecanoyl-CDPdiacylglycerol:sn-glycerol-3-phosphate 3-phosphatidyltransferase | Glycerol-3-phosphate + CDP-1,2-dianteisopentadecanoylglycerol → CMP + Dianteisopentadecanoylphosphatidylglycerophosphate | cytosol | 2.7.8.5 | - | -
anteisopentadecanoyl-Phosphatidylglycerophosphate phosphohydrolase | H2O + Dianteisopentadecanoylphosphatidylglycerophosphate → Phosphate + H+ + Dianteisopentadecanoylphosphatidylglycerol | cytosol | 3.1.3.27 | - | -
isohexadecanoyl-phosphatidate cytidylyltransferase | CTP + 1,2-diisohexadecanoyl-sn-glycerol 3-phosphate ⇌ PPi + CDP-1,2-diisohexadecanoylglycerol | cytosol | 2.7.7.41 | - | -
isohexadecanoyl-CDPdiacylglycerol-serine O-phosphatidyltransferase | L-Serine + CDP-1,2-diisohexadecanoylglycerol → CMP + H+ + Diisohexadecanoylphosphatidylserine | cytosol | 2.7.8.8 | - | -
isohexadecanoyl-CDPdiacylglycerol:sn-glycerol-3-phosphate 3-phosphatidyltransferase | Glycerol-3-phosphate + CDP-1,2-diisohexadecanoylglycerol → CMP + Diisohexadecanoylphosphatidylglycerophosphate | cytosol | 2.7.8.5 | - | -
isohexadecanoyl-Phosphatidylglycerophosphate phosphohydrolase | H2O + Diisohexadecanoylphosphatidylglycerophosphate → Phosphate + H+ + Diisohexadecanoylphosphatidylglycerol | cytosol | 3.1.3.27 | - | -
Glycerophosphodiester glycerophosphohydrolase | H2O + Glycerophosphodiester → Alcohol + Glycerol-3-phosphate | cytosol | 3.1.4.46 | - | -
G3POA_BS | Glycerol-3-phosphate + 0.1 Palmitoyl-CoA + 0.03 strcoa + 0.03 Myristoyl-CoA + 0.07 fa11coa + 0.17 fa12coa + 0.01 fa1coa + 0.2 fa3coa + 0.34 fa4coa + 0.05 fa6coa ⇌ CoA + 0.01 1ag3p_BS | cytosol | 2.3.1.15 | - | -
glycerol-3-phosphate O-acyltransferase | Glycerol-3-phosphate + 0.1 Palmitoyl-CoA + 0.03 strcoa + 0.03 Myristoyl-CoA + 0.07 Iso-C17:0 CoA + 0.17 Anteiso-C17:0 CoA + 0.01 Iso-C14:0 CoA + 0.2 Iso-C15:0 CoA + 0.34 Anteiso-C15:0 CoA + 0.05 Iso-C16:0 CoA ⇌ CoA + 0.01 1ag3p_BS | cytosol | 2.3.1.15 | - | -
glycerol-3-phosphate acyltransferase (C12:0) | Glycerol-3-phosphate + Dodecanoyl-ACP → ACP + 1-dodecanoyl-sn-glycerol 3-phosphate | cytosol | 2.3.1.15 | - | -
tetradecanoyl-ACP:[acyl-carrier-protein] transferase | CoA + Myristoyl-ACP ⇌ Myristoyl-CoA + ACP | cytosol | 2.3.1.1 | - | -
myristoyl-glycerol-3-phosphate O-acyltransferase | Glycerol-3-phosphate + Myristoyl-CoA → CoA + 1-tetradecanoyl-sn-glycerol 3-phosphate | cytosol | 2.3.1.15 | - | -
1-tetradecanoyl-sn-glycerol 3-phosphate O-acyltransferase (n-C14:0) | Myristoyl-ACP + 1-tetradecanoyl-sn-glycerol 3-phosphate → ACP + 1,2-ditetradecanoyl-sn-glycerol 3-phosphate | cytosol | 2.3.1.51 | - | -
acyl-[acyl-carrier-protein] synthetase (n-C14:0) | ATP + H+ + Myristic acid + ACP ⇌ PPi + AMP + Myristoyl-ACP | cytosol | 6.2.1.20 | - | -
glycerol-3-phosphate acyltransferase (C14:0) | Glycerol-3-phosphate + Myristoyl-ACP → ACP + 1-tetradecanoyl-sn-glycerol 3-phosphate | cytosol | 2.3.1.15 | - | -
acyl-[acyl-carrier-protein] synthetase  (n-C14:1) | ATP + H+ + ACP + tetradecenoate ⇌ PPi + AMP + Tetradecenoyl-ACP | cytosol | 6.2.1.20 | - | -
1-tetradec-7-enoyl-sn-glycerol 3-phosphate O-acyltransferase (n-C14:1) | Tetradecenoyl-ACP + 1-tetradec-7-enoyl-sn-glycerol 3-phosphate ⇌ ACP + 1,2-ditetradec-7-enoyl-sn-glycerol 3-phosphate | cytosol | 2.3.1.51 | - | -
acyl-[acyl-carrier-protein] synthetase  (n-C16:0) | ATP + H+ + Palmitate + ACP ⇌ PPi + AMP + Palmitoyl-ACP | cytosol | 6.2.1.20 | - | -
1-hexadecanoyl-sn-glycerol 3-phosphate O-acyltransferase (n-C16:0) | Palmitoyl-ACP + 1-hexadecanoyl-sn-glycerol 3-phosphate → ACP + 1,2-dihexadecanoyl-sn-glycerol 3-phosphate | cytosol | 2.3.1.51 | - | -
acyl-[acyl-carrier-protein] synthetase  (n-C16:1) | ATP + H+ + ACP + hexadecenoate ⇌ PPi + AMP + Hexadecenoyl-ACP | cytosol | 6.2.1.20 | - | -
1-hexadec-7-enoyl-sn-glycerol 3-phosphate O-acyltransferase (n-C16:1) | Hexadecenoyl-ACP + 1-hexadec-9-enoyl-sn-glycerol 3-phosphate → ACP + 1,2-dihexadec-9-enoyl-sn-glycerol 3-phosphate | cytosol | 2.3.1.51 | - | -
acyl-[acyl-carrier-protein] synthetase  (n-C18:1) | ATP + H+ + ACP + octadecenoate → PPi + AMP + Octadecenoyl-ACP | cytosol | 6.2.1.20 | - | -
1-octadec-7-enoyl-sn-glycerol 3-phosphate O-acyltransferase (n-C18:1) | Octadecenoyl-ACP + 1-octadec-11-enoyl-sn-glycerol 3-phosphate ⇌ ACP + 1,2-dioctadec-11-enoyl-sn-glycerol 3-phosphate | cytosol | 2.3.1.51 | - | -
acyl-[acyl-carrier-protein] synthetase  (n-C12:0) | ATP + H+ + ddca + ACP ⇌ PPi + AMP + Dodecanoyl-ACP | cytosol | 6.2.1.20 | - | -
1-tetradecanoyl-sn-glycerol 3-phosphate O-acyltransferase (n-C12:0) | Dodecanoyl-ACP + 1-dodecanoyl-sn-glycerol 3-phosphate → ACP + 1,2-didodecanoyl-sn-glycerol 3-phosphate | cytosol | 2.3.1.51 | - | -
acyl-[acyl-carrier-protein] synthetase  (n-C8:0) | ATP + H+ + octanoate + ACP ⇌ PPi + AMP + Octanoyl-ACP | cytosol | 6.2.1.20 | - | -
glycerol-3-phosphate acyltransferase (C14:1) | Glycerol-3-phosphate + Tetradecenoyl-ACP ⇌ ACP + 1-tetradec-7-enoyl-sn-glycerol 3-phosphate | cytosol | 2.3.1.15 | - | -
glycerol-3-phosphate acyltransferase (C18:1) | Glycerol-3-phosphate + Octadecenoyl-ACP ⇌ ACP + 1-octadec-11-enoyl-sn-glycerol 3-phosphate | cytosol | 2.3.1.15 | - | -
glycerol-3-phosphate acyltransferase (C16:1) | Glycerol-3-phosphate + Hexadecenoyl-ACP → ACP + 1-hexadec-9-enoyl-sn-glycerol 3-phosphate | cytosol | 2.3.1.15 | - | -
glycerol-3-phosphate acyltransferase (C16:0) | Glycerol-3-phosphate + Palmitoyl-ACP → ACP + 1-hexadecanoyl-sn-glycerol 3-phosphate | cytosol | 2.3.1.15 | - | -
palmitoyl-1-acylglycerol-3-phosphate O-acyltransferase | Palmitoyl-CoA + 1-hexadecanoyl-sn-glycerol 3-phosphate → CoA + 1,2-dihexadecanoyl-sn-glycerol 3-phosphate | cytosol | 2.3.1.51 | - | -
myristoyl-1-acylglycerol-3-phosphate O-acyltransferase | Myristoyl-CoA + 1-tetradecanoyl-sn-glycerol 3-phosphate → CoA + 1,2-ditetradecanoyl-sn-glycerol 3-phosphate | cytosol | 2.3.1.51 | - | -
glycerol-3-phosphate acyltransferase (C18:0) | Glycerol-3-phosphate + Octadecanoyl-ACP → ACP + 1-octadecanoyl-sn-glycerol 3-phosphate | cytosol | 2.3.1.15 | - | -
1-octadecanoyl-sn-glycerol 3-phosphate O-acyltransferase (n-C18:0) | Octadecanoyl-ACP + 1-octadecanoyl-sn-glycerol 3-phosphate → ACP + 1,2-dioctadecanoyl-sn-glycerol 3-phosphate | cytosol | 2.3.1.51 | - | -
stearoyl-1-acylglycerol-3-phosphate O-acyltransferase | strcoa + 1-octadecanoyl-sn-glycerol 3-phosphate → CoA + 1,2-dioctadecanoyl-sn-glycerol 3-phosphate | cytosol | 2.3.1.51 | - | -
palmitoyl-glycerol-3-phosphate O-acyltransferase | Glycerol-3-phosphate + Palmitoyl-CoA → CoA + 1-hexadecanoyl-sn-glycerol 3-phosphate | cytosol | 2.3.1.15 | - | -
isoheptadecanoyl-glycerol-3-phosphate O-acyltransferase | Glycerol-3-phosphate + fa11coa → CoA + 1-isoheptadecanoyl-sn-glycerol 3-phosphate | cytosol | 2.3.1.15 | - | -
isoheptadecanoyl-1-acylglycerol-3-phosphate O-acyltransferase | fa11coa + 1-isoheptadecanoyl-sn-glycerol 3-phosphate → CoA + 1,2-diisoheptadecanoyl-sn-glycerol 3-phosphate | cytosol | 2.3.1.51 | - | -
anteisoheptadecanoyl-glycerol-3-phosphate O-acyltransferase | Glycerol-3-phosphate + fa12coa → CoA + 1-anteisoheptadecanoyl-sn-glycerol 3-phosphate | cytosol | 2.3.1.15 | - | -
anteisoheptadecanoyl-1-acylglycerol-3-phosphate O-acyltransferase | fa12coa + 1-anteisoheptadecanoyl-sn-glycerol 3-phosphate → CoA + 1,2-dianteisoheptadecanoyl-sn-glycerol 3-phosphate | cytosol | 2.3.1.51 | - | -
isotetradecanoyl-glycerol-3-phosphate O-acyltransferase | Glycerol-3-phosphate + fa1coa → CoA + 1-isotetradecanoyl-sn-glycerol 3-phosphate | cytosol | 2.3.1.15 | - | -
isotetradecanoyl-1-acylglycerol-3-phosphate O-acyltransferase | fa1coa + 1-isotetradecanoyl-sn-glycerol 3-phosphate → CoA + 1,2-diisotetradecanoyl-sn-glycerol 3-phosphate | cytosol | 2.3.1.51 | - | -
isopentadecanoyl-glycerol-3-phosphate O-acyltransferase | Glycerol-3-phosphate + fa3coa → CoA + 1-isopentadecanoyl-sn-glycerol 3-phosphate | cytosol | 2.3.1.15 | - | -
isopentadecanoyl-1-acylglycerol-3-phosphate O-acyltransferase | fa3coa + 1-isopentadecanoyl-sn-glycerol 3-phosphate → CoA + 1,2-diisopentadecanoyl-sn-glycerol 3-phosphate | cytosol | 2.3.1.51 | - | -
anteisopentadecanoyl-glycerol-3-phosphate O-acyltransferase | Glycerol-3-phosphate + fa4coa → CoA + 1-anteisopentadecanoyl-sn-glycerol 3-phosphate | cytosol | 2.3.1.15 | - | -
anteisopentadecanoyl-1-acylglycerol-3-phosphate O-acyltransferase | fa4coa + 1-anteisopentadecanoyl-sn-glycerol 3-phosphate → CoA + 1,2-dianteisopentadecanoyl-sn-glycerol 3-phosphate | cytosol | 2.3.1.51 | - | -
isohexadecanoyl-glycerol-3-phosphate O-acyltransferase | Glycerol-3-phosphate + fa6coa → CoA + 1-isohexadecanoyl-sn-glycerol 3-phosphate | cytosol | 2.3.1.15 | - | -
isohexadecanoyl-1-acylglycerol-3-phosphate O-acyltransferase | fa6coa + 1-isohexadecanoyl-sn-glycerol 3-phosphate → CoA + 1,2-diisohexadecanoyl-sn-glycerol 3-phosphate | cytosol | 2.3.1.51 | - | -
Glycerone phosphate phosphohydrolase (alkaline optimum) | H2O + Glycerone-phosphate → Phosphate + H+ + Glycerone | cytosol | 3.1.3.1 | - | -
Dethiobiotin:sulfur sulfurtransferase | 2 S + Dethiobiotin → BIOT + H2S | cytosol | 2.8.1.6 | - | -
sn-Glycero-3-phospho-1-inositol glycerophosphohydrolase | H2O + sn-glycero-3-Phospho-1-inositol → Glycerol-3-phosphate + L-Inositol | cytosol | 3.1.4.44, 3.1.4.46 | - | -
2-Hydroxy-2-isopropylbutanedioate formaldehyde-lyase | 2-Dehydropantoate → Formaldehyde + 3-Methyl-2-oxobutanoate | cytosol | 4.1.2.12 | - | -
Phenol sulfate sulfohydrolase | H2O + Arylsulfate → Sulfate + H+ + Phenol | cytosol | 3.1.6.1 | - | -
citrate hydro-lyase | Citrate ⇌ Isocitrate | cytosol | 4.2.1.3 | - | -
butanoate:NAD+ delta2-oxidoreductase | NADH + H+ + 2-Butenoate → NAD + Butyrate | cytosol | 1.3.1.31 | - | -
3-Hydroxy-2-methylpropanoate:NAD+ oxidoreductase | NADH + H+ + 3-Oxo-2-methylpropanoate → NAD + 3-Hydroxyisobutyrate | cytosol | 1.1.1.31, 1.1.1.35 | - | -
Pyrimidine-5'-nucleotide phosphoribo(deoxyribo)hydrolase | H2O + Pyrimidine 5'-nucleotide → 3 H+ + ribose-5-phosphate + Pyrimidine | cytosol | 3.2.2.10 | - | -
Hydorogen-peroxide:hydrogen-peroxide oxidoreductase | 3 O2 + 2 3-Hydroxyanthranilate → 3 H2O2 + Cinnavalininate | cytosol | 1.11.1.6 | - | -
D-O-Phosphoserine phosphohydrolase | H2O + D-O-Phosphoserine → Phosphate + H+ + D-Serine | cytosol | 3.1.3.3 | - | -
dTDPglucose 4-epimerase | dTDPglucose ⇌ dTDP-galactose | cytosol | 5.1.3.2 | - | -
2-Acetolactate methylmutase | 2-Oxo-3-hydroxyisovalerate → ALCTT | cytosol | 5.4.99.3, 1.1.1.86 | - | -
beta-D-Galactosyl-1,4-beta-D-glucosylceramide | H2O + GA2 → N-Acetyl-D-chondrosamine + LacCer | cytosol | 3.2.1.52 | - | -